Organism: Pseudotsuga menziesii
Source: PlantRegMap
Method: promoter scan with the factor's binding motif, no further support

Genes with the motif in their promoter (454):
PSME_00003374, PSME_00054118, PSME_00048410, PSME_00005194, PSME_00018753, PSME_00040722, PSME_00019603, PSME_00002018, PSME_00003762, PSME_00024343, PSME_00037226, PSME_00000679, PSME_00000206, PSME_00007107, PSME_00016952, PSME_00035779, PSME_00014989, PSME_00025885, PSME_00014134, PSME_00033224, PSME_00015213, PSME_00024535, PSME_00030151, PSME_00021470, PSME_00011966,
PSME_00009989, PSME_00022222, PSME_00029351, PSME_00018156, PSME_00019529, PSME_00043371, PSME_00003220, PSME_00032477, PSME_00012604, PSME_00055128, PSME_00050217, PSME_00000075, PSME_00049289, PSME_00027319, PSME_00017867, PSME_00017248, PSME_00033882, PSME_00023693, PSME_00021101, PSME_00055086, PSME_00032810, PSME_00030823, PSME_00042954, PSME_00039948, PSME_00021214,
PSME_00002509, PSME_00051779, PSME_00030784, PSME_00004667, PSME_00009723, PSME_00013232, PSME_00035960, PSME_00047056, PSME_00000728, PSME_00035183, PSME_00030822, PSME_00049254, PSME_00003156, PSME_00009018, PSME_00044551, PSME_00041881, PSME_00039202, PSME_00045524, PSME_00032618, PSME_00014234, PSME_00008343, PSME_00005505, PSME_00036857, PSME_00017228, PSME_00048349,
PSME_00024054, PSME_00031650, PSME_00050697, PSME_00051613, PSME_00022529, PSME_00012270, PSME_00013334, PSME_00032494, PSME_00011951, PSME_00003715, PSME_00020417, PSME_00046577, PSME_00045165, PSME_00032204, PSME_00023212, PSME_00021941, PSME_00008070, PSME_00053937, PSME_00047573, PSME_00007811, PSME_00048834, PSME_00033729, PSME_00019485, PSME_00057165, PSME_00011220,
PSME_00051730, PSME_00012179, PSME_00037968, PSME_00008360, PSME_00031653, PSME_00026750, PSME_00019266, PSME_00041367, PSME_00031274, PSME_00013092, PSME_00022753, PSME_00042247, PSME_00039491, PSME_00000146, PSME_00010663, PSME_00024176, PSME_00026124, PSME_00015023, PSME_00023388, PSME_00005907, PSME_00033382, PSME_00020871, PSME_00011013, PSME_00029527, PSME_00030824,
PSME_00029510, PSME_00016609, PSME_00034369, PSME_00004692, PSME_00043314, PSME_00015102, PSME_00045914, PSME_00047724, PSME_00018107, PSME_00004648, PSME_00017079, PSME_00003848, PSME_00030533, PSME_00041101, PSME_00055012, PSME_00022671, PSME_00049280, PSME_00031068, PSME_00035634, PSME_00009724, PSME_00029599, PSME_00023470, PSME_00016176, PSME_00024377, PSME_00016002,
PSME_00025738, PSME_00003666, PSME_00009743, PSME_00030556, PSME_00024538, PSME_00041146, PSME_00004371, PSME_00029857, PSME_00023012, PSME_00041821, PSME_00011021, PSME_00029017, PSME_00019098, PSME_00047438, PSME_00034017, PSME_00025387, PSME_00051593, PSME_00050170, PSME_00037611, PSME_00044072, PSME_00041833, PSME_00043140, PSME_00005157, PSME_00055557, PSME_00031533,
PSME_00048440, PSME_00015140, PSME_00051834, PSME_00048727, PSME_00026659, PSME_00016490, PSME_00004985, PSME_00016801, PSME_00029422, PSME_00044397, PSME_00054564, PSME_00025635, PSME_00046094, PSME_00057102, PSME_00053182, PSME_00052015, PSME_00003858, PSME_00026773, PSME_00002642, PSME_00052654, PSME_00047246, PSME_00025616, PSME_00018708, PSME_00027267, PSME_00004837,
PSME_00021536, PSME_00038172, PSME_00032051, PSME_00046613, PSME_00038141, PSME_00019905, PSME_00017726, PSME_00009305, PSME_00031903, PSME_00023758, PSME_00031837, PSME_00018621, PSME_00003917, PSME_00053856, PSME_00032437, PSME_00003855, PSME_00004358, PSME_00008935, PSME_00004536, PSME_00038083, PSME_00008190, PSME_00016046, PSME_00053600, PSME_00039051, PSME_00056960,
PSME_00022974, PSME_00021635, PSME_00040922, PSME_00014080, PSME_00000159, PSME_00056008, PSME_00040491, PSME_00033230, PSME_00004500, PSME_00053878, PSME_00048443, PSME_00027682, PSME_00005775, PSME_00035313, PSME_00001074, PSME_00049301, PSME_00043225, PSME_00049500, PSME_00031172, PSME_00027010, PSME_00043377, PSME_00056939, PSME_00002246, PSME_00043050, PSME_00010280,
PSME_00041147, PSME_00019551, PSME_00011834, PSME_00008945, PSME_00002497, PSME_00056476, PSME_00031593, PSME_00014258, PSME_00024288, PSME_00047291, PSME_00028146, PSME_00029944, PSME_00020783, PSME_00044672, PSME_00051748, PSME_00055745, PSME_00004798, PSME_00027692, PSME_00039785, PSME_00000313, PSME_00009718, PSME_00033074, PSME_00023635, PSME_00043299, PSME_00009952,
PSME_00016668, PSME_00018161, PSME_00018550, PSME_00048806, PSME_00018608, PSME_00015001, PSME_00054348, PSME_00046508, PSME_00049108, PSME_00054791, PSME_00008684, PSME_00017260, PSME_00044240, PSME_00023044, PSME_00017653, PSME_00008836, PSME_00057113, PSME_00012898, PSME_00048643, PSME_00029622, PSME_00053461, PSME_00022515, PSME_00049157, PSME_00025681, PSME_00014324,
PSME_00030477, PSME_00009318, PSME_00034401, PSME_00011691, PSME_00031208, PSME_00051259, PSME_00016278, PSME_00004540, PSME_00014958, PSME_00030694, PSME_00015256, PSME_00002993, PSME_00021579, PSME_00050903, PSME_00032247, PSME_00057084, PSME_00004695, PSME_00051339, PSME_00008202, PSME_00047422, PSME_00003377, PSME_00034013, PSME_00029936, PSME_00012211, PSME_00022453,
PSME_00041891, PSME_00016290, PSME_00046982, PSME_00050578, PSME_00052413, PSME_00045693, PSME_00038325, PSME_00047716, PSME_00020549, PSME_00044165, PSME_00039835, PSME_00031426, PSME_00044089, PSME_00035260, PSME_00010459, PSME_00039497, PSME_00028423, PSME_00003852, PSME_00013968, PSME_00056397, PSME_00023029, PSME_00003085, PSME_00050397, PSME_00009735, PSME_00040797,
PSME_00011441, PSME_00026512, PSME_00029859, PSME_00032059, PSME_00039735, PSME_00014765, PSME_00001761, PSME_00014965, PSME_00005296, PSME_00027809, PSME_00010834, PSME_00043218, PSME_00044720, PSME_00043581, PSME_00008630, PSME_00024162, PSME_00001053, PSME_00042701, PSME_00030534, PSME_00017604, PSME_00021396, PSME_00008285, PSME_00035607, PSME_00028831, PSME_00052190,
PSME_00010148, PSME_00027572, PSME_00026219, PSME_00017965, PSME_00014487, PSME_00041446, PSME_00015038, PSME_00037690, PSME_00027105, PSME_00048096, PSME_00034141, PSME_00049251, PSME_00054706, PSME_00051564, PSME_00014344, PSME_00035423, PSME_00034769, PSME_00015759, PSME_00017599, PSME_00006315, PSME_00043975, PSME_00000258, PSME_00040279, PSME_00033197, PSME_00031251,
PSME_00051573, PSME_00019203, PSME_00023701, PSME_00054863, PSME_00048631, PSME_00043904, PSME_00051491, PSME_00052234, PSME_00019710, PSME_00037734, PSME_00032147, PSME_00021311, PSME_00020245, PSME_00053974, PSME_00026891, PSME_00013333, PSME_00032945, PSME_00022866, PSME_00048304, PSME_00016026, PSME_00022812, PSME_00057146, PSME_00045332, PSME_00055190, PSME_00031245,
PSME_00003851, PSME_00016369, PSME_00031621, PSME_00012630, PSME_00026466, PSME_00027254, PSME_00053269, PSME_00020265, PSME_00037428, PSME_00039002, PSME_00023396, PSME_00013102, PSME_00016172, PSME_00054609, PSME_00044789, PSME_00015239, PSME_00017961, PSME_00042775, PSME_00014794, PSME_00039643, PSME_00057048, PSME_00007225, PSME_00016658, PSME_00007731, PSME_00054740,
PSME_00008418, PSME_00042435, PSME_00046603, PSME_00031818

Regulon: PSME_00025597 targets
